Organism: Rattus norvegicus (translated from human by orthology)

Regulation collected from pathway and interaction resources:
- A0A0G2K8Y1 acts on [this gene product] [PhosphoPoint, SPIKE; PMID 14743216, 17145710]
- Map3k1 acts on [this gene product] [PhosphoPoint, SPIKE; PMID 14743216, 17145710]
- Ripk3 acts on [this gene product] [PhosphoPoint, SPIKE; PMID 14743216, 17145710]
- Tp53 (Cellular tumor antigen p53) activates [this gene product] [SPIKE, Wang; PMID 18431400]
- Signalling regulators without a cited paper, each activates [this gene product]: A0A8I6G5P0, Eif1, Eif1-ps8, Eif1a, Eif1ax, Eif5, Eif5b, Eif6, Rps6kb1 [Wang]
- Signalling regulators without a cited paper, each acts on [this gene product]: A6JJR8, Cdk2 [HPRD, PhosphoSite, iPTMnet]
- Tp53 (Cellular tumor antigen p53) regulates transcription of [this gene product] [DoRothEA-reviews, HOCOMOCO, PAZAR, ReMap, DoRothEA confidence A; PMID 18431400, 21394211]
- A0A0G2JSI8 regulates transcription of [this gene product] [HTRIdb; PMID 20610535]
- A6IUK8 regulates transcription of [this gene product] [HTRIdb; PMID 21245298]
- Binding partners, no direction known: Apc [SPIKE; PMID 20936779]; Enoph1 [HPRD, Lit-BM-17, SPIKE; PMID 16169070, 21900206]; LOC100359505 [HINT, Wang; PMID 23636399, 25901680, 25957688, 26155016, 27665925, 28723557, 28732596, 29143818, 29875412, 31080011, 31160784, 32268098, 32680882, 32687489, 32744497, 32883864, 32908316, 32995777, 33009412, 33208940, 33289941, 33908345, 35489072, 35732735, 36259929, 36321656, 36951107, 37020024, 37733586, 37802027, 37992713, 38227611, 38287194, 38641729]; Rps13 [HINT, Wang; PMID 23636399, 25901680, 25957688, 26155016, 27665925, 28723557, 28732596, 29143818, 29401259, 29875412, 31080011, 31160784, 32268098, 32680882, 32687489, 32744497, 32883864, 32908316, 32995777, 33009412, 33208940, 33289941, 33908345, 34516797, 35489072, 35732735, 36259929, 36321656, 36951107, 37020024, 37733586, 37802027, 37992713, 38227611, 38287194, 38641729]; Rps13 [HINT, Wang; PMID 23636399, 25901680, 25957688, 26155016, 27665925, 28723557, 28732596, 29143818, 29401259, 29875412, 31080011, 31160784, 32268098, 32680882, 32687489, 32744497, 32883864, 32908316, 32995777, 33009412, 33208940, 33289941, 33908345, 34516797, 35489072, 35732735, 36259929, 36321656, 36951107, 37020024, 37733586, 37802027, 37992713, 38227611, 38287194, 38641729]; Rps15a [HINT, Wang; PMID 23636399, 25901680, 25957688, 26155016, 27665925, 28723557, 28732596, 29143818, 29401259, 29875412, 31080011, 31160784, 32268098, 32680882, 32687489, 32744497, 32883864, 32908316, 32995777, 33009412, 33208940, 33289941, 33908345, 34516797, 35489072, 35732735, 36259929, 36321656, 36951107, 37020024, 37733586, 37802027, 37992713, 38227611, 38287194, 38641729]; Rps15al2 [HINT, Wang; PMID 23636399, 25901680, 25957688, 26155016, 27665925, 28723557, 28732596, 29143818, 29401259, 29875412, 31080011, 31160784, 32268098, 32680882, 32687489, 32744497, 32883864, 32908316, 32995777, 33009412, 33208940, 33289941, 33908345, 34516797, 35489072, 35732735, 36259929, 36321656, 36951107, 37020024, 37733586, 37802027, 37992713, 38227611, 38287194, 38641729]; Rps15al4 [HINT, Wang; PMID 23636399, 25901680, 25957688, 26155016, 27665925, 28723557, 28732596, 29143818, 29401259, 29875412, 31080011, 31160784, 32268098, 32680882, 32687489, 32744497, 32883864, 32908316, 32995777, 33009412, 33208940, 33289941, 33908345, 34516797, 35489072, 35732735, 36259929, 36321656, 36951107, 37020024, 37733586, 37802027, 37992713, 38227611, 38287194, 38641729]; Rps21 [HINT, Wang; PMID 23636399, 25901680, 25957688, 26155016, 27665925, 28723557, 28732596, 29143818, 29875412, 31080011, 31160784, 32268098, 32680882, 32687489, 32744497, 32883864, 32908316, 32995777, 33009412, 33208940, 33289941, 33908345, 35489072, 35732735, 36259929, 36321656, 36951107, 37020024, 37733586, 37802027, 37992713, 38227611, 38287194, 38641729]; Rps21-ps1 [HINT, Wang; PMID 23636399, 25901680, 25957688, 26155016, 27665925, 28723557, 28732596, 29143818, 29875412, 31080011, 31160784, 32268098, 32680882, 32687489, 32744497, 32883864, 32908316, 32995777, 33009412, 33208940, 33289941, 33908345, 35489072, 35732735, 36259929, 36321656, 36951107, 37020024, 37733586, 37802027, 37992713, 38227611, 38287194, 38641729]; Rps7 [HINT, Wang; PMID 23636399, 25901680, 25957688, 26155016, 27665925, 28723557, 28732596, 29143818, 29401259, 29875412, 31080011, 31160784, 32268098, 32680882, 32687489, 32744497, 32883864, 32908316, 32995777, 33009412, 33208940, 33289941, 33908345, 34516797, 35489072, 35732735, 36259929, 36321656, 36951107, 37020024, 37733586, 37802027, 37992713, 38227611, 38287194, 38641729]; Rps7-ps23 [HINT, Wang; PMID 23636399, 25901680, 25957688, 26155016, 27665925, 28723557, 28732596, 29143818, 29401259, 29875412, 31080011, 31160784, 32268098, 32680882, 32687489, 32744497, 32883864, 32908316, 32995777, 33009412, 33208940, 33289941, 33908345, 34516797, 35489072, 35732735, 36259929, 36321656, 36951107, 37020024, 37733586, 37802027, 37992713, 38227611, 38287194, 38641729]

Target: A0A8I6G7P2
Identifier: A0A8I6G7P2